L-proline degradation into L-glutamate in Paenibacillus vortex V453

Class: Amino-acid degradation. Proteins placed by automatic annotation (unreviewed entries).

Sub-pathway: L-glutamate from L-proline
Step 1 of 2: proline dehydrogenase (EC 1.5.5.2). Genes: PVOR_26123 (A0A2R9SNZ4)
  L-proline + a quinone = (S)-1-pyrroline-5-carboxylate + a quinol + H(+) [RHEA:23784]
